# Glycosphingolipid biosynthesis - ganglio series - Durio zibethinus (durian)
KEGG pathway dzi00604
Organism: Durio zibethinus (durian) (Eukaryotes > Plants > Eudicots > Mallow family)
The steps and any description are KEGG's general ones. This genome's genes are matched to them by orthology.
Class: Metabolism > Glycan biosynthesis and metabolism

Reactions:
GM1 => GM2. GM1 + H2O <=> GM2 + D-Galactose (R06010, EC 3.2.1.23). Catalysed by beta-galactosidase: 111274640, 111280838.
GM2 => GM3. GM2 + H2O <=> GM3 + N-Acetyl-D-galactosamine (R06004, EC 3.2.1.52). Catalysed by hexosaminidase: 111277060, 111293799, 111294306, 111294307, 111296981, 111310241.
